A KEGG organism pathway
Organism: Loigolactobacillus coryniformis subsp. torquens (Prokaryotes > Bacteria > Bacilli > Loigolactobacillus)
Projected from a reference pathway through KEGG orthologs, so not all of it need apply to this organism.

Reaction sequence 1
1. D-Glucose 1-phosphate => dTDP-glucose. dTTP + D-Glucose 1-phosphate <=> Diphosphate + dTDP-glucose (R02328, EC 2.7.7.24). Catalysed by glucose-1-phosphate thymidylyltransferase: LC20004_12645.
2. dTDP-glucose => dTDP-4-oxo-6-deoxy-D-glucose. dTDP-glucose <=> dTDP-4-oxo-6-deoxy-D-glucose + H2O (R06513, EC 4.2.1.46). Catalysed by dTDP-glucose 4,6-dehydratase: LC20004_12635.
3. dTDP-4-oxo-6-deoxy-D-glucose <=> dTDP-4-dehydro-beta-L-rhamnose (R06514, EC 5.1.3.13). Catalysed by dTDP-4-dehydrorhamnose 3,5-epimerase: LC20004_12640.
4. dTDP-4-dehydro-beta-L-rhamnose => dTDP-L-rhamnose. dTDP-L-rhamnose + NADP+ <=> dTDP-4-dehydro-beta-L-rhamnose + NADPH + H+ (R02777, EC 1.1.1.133). Catalysed by dTDP-4-dehydrorhamnose reductase: LC20004_12630.

Further reactions
  D-Glucose 1-phosphate <=> D-Glucose 6-phosphate (R08639, EC 5.4.2.2). Catalysed by phosphoglucomutase: LC20004_10875.
  1D-myo-Inositol 3-phosphate => myo-Inositol. 1D-myo-Inositol 3-phosphate + H2O <=> myo-Inositol + Orthophosphate (R01187, EC 3.1.3.25). Catalysed by myo-inositol-1(or 4)-monophosphatase: LC20004_06650.
  D-Glucose => D-Glucose 6-phosphate. ATP + D-Glucose <=> ADP + D-Glucose 6-phosphate (R00299, EC 2.7.1.2). Catalysed by glucokinase: LC20004_08820.

Compounds on the reference map, across all species
D-Glucose; D-Glucose 6-phosphate; D-Glucose 1-phosphate; myo-Inositol; Streptomycin; dTDP-4-dehydro-beta-L-rhamnose; 2,4,6/3,5-Pentahydroxycyclohexanone; dTDP-glucose; Streptidine 6-phosphate; Streptomycin 6-phosphate; 1-Amino-1-deoxy-scyllo-inositol; Dihydrostreptomycin 6-phosphate; 1-Amino-1-deoxy-scyllo-inositol 4-phosphate; 1-Guanidino-1-deoxy-scyllo-inositol 4-phosphate; 1D-1-Guanidino-3-amino-1,3-dideoxy-scyllo-inositol; dTDP-L-rhamnose; dTDP-L-dihydrostreptose; 1D-myo-Inositol 3-phosphate; 1-Guanidino-1-deoxy-scyllo-inositol; 1D-1-Guanidino-1-deoxy-3-dehydro-scyllo-inositol; O-(1->4)-alpha-L-Dihydrostreptosyl-streptidine 6-phosphate; NDP-N-methyl-L-glucosamine; N1-Amidinostreptamine 6-phosphate; dTDP-4-oxo-6-deoxy-D-glucose

The pathway described above: Streptomycin biosynthesis - Loigolactobacillus coryniformis subsp. torquens
KEGG pathway lcy00521
Class: Metabolism > Biosynthesis of other secondary metabolites

Streptomycin is an aminocyclitol-aminoglycoside antibiotic produced by Streptomyces griseus. Streptomycin consists of aminocyclitol (streptidine), 6-deoxyhexose (streptose), and N-methyl-L-glucosamine moieties, which are formed by independent biosynthetic pathways. All of the moieties are derived from D-glucose. The streptidine moiety is synthesized via myo-inositol, which is then oxidized at C-1 and transaminated to give scyllo-inosamine. After phosphorylation, the compound is transamidinated by arginine. The same procedure is repeated at the C-3 position. The streptose moiety is made from D-glucose via a dTDP-glucose pathway. The exact biosynthetic route for the N-methyl-L-glucosamine moiety is unknown, though the biosynthetic gene cluster have been proposed.

Modules complete in this genome
  dTDP-L-Rha biosynthesis, Glc-1P => dTDP-L-Rha (M00793)

Related pathways
  Polyketide sugar unit biosynthesis
